MapMan bin: Photosynthesis > photophosphorylation > cytochrome b6/f complex > Rieske iron-sulfur component PetC
Species: Chlamydomonas reinhardtii
Database: MapMan bin assignment (PLAZA 5.0)
Identifier: 1.1.2.3
Parent bin: Photosynthesis > photophosphorylation > cytochrome b6/f complex

Genes assigned to this bin (1):
- CHLRE_11g467689v5 (uncharacterized protein)
